One subsystem of 1229621.4 (emmamglass/ProbioticsAndWomensHealth), a genome-scale metabolic model of Anaerostipes rhamnosivorans: 36 reactions and 20 genes.
The model file names no subsystems; reactions are grouped by the subsystem or pathway that their identifiers have in BiGG, VMH, KEGG or MetaCyc, so a group may be only a fragment of its pathway.
Identifiers like arf:AR1Y2_2121 are KEGG genes, often of other species, which seem to stand in for this genome's matching genes.

reaction | equation | compartment | EC | gene rule | PMID
2enoyl-acp reductase (c4:0) | Butyryl-ACP + NAD ⇌ But-2-enoyl-[acyl-carrier protein] + NADH + 2 H+ | cytosol | 1.3.1.9, 2.3.1.86 | arf:AR1Y2_2121 | -
Crotonoyl-[Acyl-Carrier-Protein] Hydratase | (R)-3-Hydroxybutanoyl-[acyl-carrier protein] ⇌ H2O + But-2-enoyl-[acyl-carrier protein] | cytosol | 4.2.1.58 | arf:AR1Y2_3241 | -
C-acyltransferase(decarboxylating, oxoacyl- and enoyl-reducing) | Myristoyl-ACP + NAD ⇌ (2E)-Tetradecenoyl-[acp] + NADH + 2 H+ | cytosol | 1.3.1.9, 2.3.1.86 | arf:AR1Y2_2121 | -
Fatty-Acid Synthase | HMA ⇌ H2O + (2E)-Tetradecenoyl-[acp] | cytosol | 2.3.1.85, 2.3.1.86, 4.2.1.59 | arf:AR1Y2_3241 | -
Trans Dodec-2-Enoyl-[Acp] Reductase | Dodecanoyl-ACP + NAD ⇌ (2E)-Dodecenoyl-[acp] + NADH + 2 H+ | cytosol | 1.3.1.9, 2.3.1.86 | arf:AR1Y2_2121 | -
Fatty-Acid Synthase | D-3-Hydroxydodecanoyl-[acp] ⇌ H2O + (2E)-Dodecenoyl-[acp] | cytosol | 2.3.1.85, 2.3.1.86, 4.2.1.58 | arf:AR1Y2_3241 | -
2enoyl-acp reductase (c16:0) | hexadecanoyl-acp + NAD ⇌ (2E)-Hexadecenoyl-[acp] + NADH + H+ | cytosol | 1.3.1.9, 2.3.1.86 | arf:AR1Y2_2121 | -
Fatty-Acid Synthase | 2 H+ + R-3-hydroxypalmitoyl-acyl-carrierprotein- ⇌ H2O + (2E)-Hexadecenoyl-[acp] | cytosol | 2.3.1.85, 2.3.1.86, 4.2.1.61 | arf:AR1Y2_3241 | -
Trans Oct-2-Enoyl-[Acp] Reductase | Octanoyl-ACP + NAD ⇌ (2E)-Octenoyl-[acp] + NADH + H+ | cytosol | 1.3.1.9, 2.3.1.86 | arf:AR1Y2_2121 | -
Fatty-Acid Synthase | (R)-3-Hydroxyoctanoyl-[acyl-carrier protein] ⇌ H2O + (2E)-Octenoyl-[acp] | cytosol | 2.3.1.85, 2.3.1.86, 4.2.1.58 | arf:AR1Y2_3241 | -
2enoyl-acp reductase (c10:0) | Decanoyl-ACP + NAD ⇌ (2E)-Decenoyl-[acp] + NADH + 2 H+ | cytosol | 1.3.1.9, 2.3.1.86 | arf:AR1Y2_2121 | -
decenoyl-[acyl-carrier-protein] delta2-trans-delta3-cis-isomerase | (2E)-Decenoyl-[acp] ⇌ cis-3-Decenoyl-[acyl-carrier protein] | cytosol | 5.3.3.14 | fmo:C4N19_04935 | -
Fatty-Acid Synthase | (R)-3-Hydroxydecanoyl-[acyl-carrier protein] ⇌ H2O + H+ + (2E)-Decenoyl-[acp] | cytosol | 2.3.1.85, 2.3.1.86, 4.2.1.58 | arf:AR1Y2_3241 | -
Trans Hex-2-Enoyl-[Acp]-Reductase | Hexanoyl-ACP + NAD ⇌ (2E)-Hexenoyl-[acp] + NADH + H+ | cytosol | 1.3.1.9, 2.3.1.86 | arf:AR1Y2_2121 | -
Fatty-Acid Synthase | D-3-Hydroxyhexanoyl-[acp] ⇌ H2O + (2E)-Hexenoyl-[acp] | cytosol | 2.3.1.85, 2.3.1.86, 4.2.1.58 | arf:AR1Y2_3241 | -
(3R)-3-Hydroxypalmitoyl-[acyl-carrier-protein]:NADP+ oxidoreductase | R-3-hydroxypalmitoyl-acyl-carrierprotein- + NADP + 2 H+ ⇌ 3-oxohexadecanoyl-acp + NADPH | cytosol | 1.1.1.100, 2.3.1.85, 2.3.1.86 | arf:AR1Y2_3244 or arf:AR1Y2_3153 or arf:AR1Y2_1285 or dwd:DSCW_59060 or pln:Plano_1921 or arf:AR1Y2_1313 or cbol:CGC65_09745 or dwd:DSCW_59070 | -
3-oxoacyl-[acyl-carrier-protein] synthase | Myristoyl-ACP + Malonyl-acyl-carrierprotein- ⇌ CO2 + 3-oxohexadecanoyl-acp + ACP | cytosol | 2.3.1.179, 2.3.1.180, 2.3.1.41 | arf:AR1Y2_3243 | -
3-oxo-hexanoyl-[acyl-carrier protein] synthase | Malonyl-acyl-carrierprotein- + Butyryl-ACP ⇌ CO2 + 3-Oxohexanoyl-[acp] + ACP | cytosol | 2.3.1.179, 2.3.1.180, 2.3.1.41 | arf:AR1Y2_3243 | -
3-Hydroxyhexanoyl-[Acyl-Carrier Protein] Reductase | D-3-Hydroxyhexanoyl-[acp] + NADP ⇌ 3-Oxohexanoyl-[acp] + NADPH | cytosol | 1.1.1.100, 2.3.1.85, 2.3.1.86 | arf:AR1Y2_3244 or arf:AR1Y2_3153 or arf:AR1Y2_1285 or dwd:DSCW_59060 or pln:Plano_1921 or arf:AR1Y2_1313 or cbol:CGC65_09745 or dwd:DSCW_59070 | -
3-oxo-decanoyl-[acyl-carrier protein] synthase | Octanoyl-ACP + Malonyl-acyl-carrierprotein- ⇌ CO2 + 3-oxodecanoyl-acp + ACP | cytosol | 2.3.1.179, 2.3.1.180, 2.3.1.41 | arf:AR1Y2_3243 | -
(3R)-3-Hydroxydecanoyl-[acyl-carrier-protein]:NADP+ oxidoreductase | (R)-3-Hydroxydecanoyl-[acyl-carrier protein] + NADP ⇌ 3-oxodecanoyl-acp + NADPH + H+ | cytosol | 1.1.1.100, 2.3.1.85, 2.3.1.86 | arf:AR1Y2_3244 or arf:AR1Y2_3153 or arf:AR1Y2_1285 or dwd:DSCW_59060 or pln:Plano_1921 or arf:AR1Y2_1313 or cbol:CGC65_09745 or dwd:DSCW_59070 | -
Beta-Ketoacyl-Acp Synthetase | Dodecanoyl-ACP + Malonyl-acyl-carrierprotein- ⇌ CO2 + 3-oxotetradecanoyl-acp + ACP | cytosol | 2.3.1.179, 2.3.1.180, 2.3.1.41 | arf:AR1Y2_3243 | -
3-Oxo-Meristoyl-[Acyl-Carrier Protein] Reductase | HMA + NADP ⇌ 3-oxotetradecanoyl-acp + NADPH | cytosol | 1.1.1.100, 2.3.1.85, 2.3.1.86 | arf:AR1Y2_3244 or arf:AR1Y2_3153 or arf:AR1Y2_1285 or dwd:DSCW_59060 or pln:Plano_1921 or arf:AR1Y2_1313 or cbol:CGC65_09745 or dwd:DSCW_59070 | -
3-oxo-octanoyl-[acyl-carrier protein] synthase | H+ + Hexanoyl-ACP + Malonyl-acyl-carrierprotein- ⇌ CO2 + 3-oxooctanoyl-acp + ACP | cytosol | 2.3.1.179, 2.3.1.180, 2.3.1.41 | arf:AR1Y2_3243 | -
(3R)-3-Hydroxyoctanoyl-[acyl-carrier-protein]:NADP+ oxidoreductase | (R)-3-Hydroxyoctanoyl-[acyl-carrier protein] + NADP ⇌ 3-oxooctanoyl-acp + NADPH + H+ | cytosol | 1.1.1.100, 2.3.1.85, 2.3.1.86 | arf:AR1Y2_3244 or arf:AR1Y2_3153 or arf:AR1Y2_1285 or dwd:DSCW_59060 or pln:Plano_1921 or arf:AR1Y2_1313 or cbol:CGC65_09745 or dwd:DSCW_59070 | -
Acetoacetyl-[Acyl-Carrier Protein] Synthase | Acetyl-ACP + Malonyl-acyl-carrierprotein- ⇌ CO2 + Acetoacetyl-ACP + ACP | cytosol | 2.3.1.179, 2.3.1.180, 2.3.1.41 | arf:AR1Y2_3243 | -
(3R)-3-Hydroxybutanoyl-[acyl-carrier protein]:NADP+ oxidoreductase | (R)-3-Hydroxybutanoyl-[acyl-carrier protein] + NADP ⇌ Acetoacetyl-ACP + NADPH | cytosol | 1.1.1.100, 2.3.1.85, 2.3.1.86 | arf:AR1Y2_3244 or arf:AR1Y2_3153 or arf:AR1Y2_1285 or dwd:DSCW_59060 or pln:Plano_1921 or arf:AR1Y2_1313 or cbol:CGC65_09745 or dwd:DSCW_59070 | -
3-oxo-dodecanoyl-[acyl-carrier protein] synthase | Decanoyl-ACP + Malonyl-acyl-carrierprotein- ⇌ CO2 + 3-oxododecanoyl-acp + ACP | cytosol | 2.3.1.179, 2.3.1.180, 2.3.1.41 | arf:AR1Y2_3243 | -
3-Oxo-Dodecanoyl-[Acyl-Carrier Protein] Reductase | D-3-Hydroxydodecanoyl-[acp] + NADP ⇌ 3-oxododecanoyl-acp + NADPH | cytosol | 1.1.1.100, 2.3.1.85, 2.3.1.86 | arf:AR1Y2_3244 or arf:AR1Y2_3153 or arf:AR1Y2_1285 or dwd:DSCW_59060 or pln:Plano_1921 or arf:AR1Y2_1313 or cbol:CGC65_09745 or dwd:DSCW_59070 | -
3-Oxoacyl-[Acyl-Carrier-Protein] Synthase Homolog | H+ + hexadecanoyl-acp + Malonyl-acyl-carrierprotein- ⇌ 3-Oxostearoyl-[acp] + CO2 + ACP | cytosol | 2.3.1.-, 2.3.1.179, 2.3.1.41 | arf:AR1Y2_3243 | -
Fatty-Acyl-Acp Hydrolase (N-C8:0) | H2O + Octanoyl-ACP ⇌ octanoate + H+ + ACP | cytosol | 3.1.2.-, 3.1.2.14 | arf:AR1Y2_2184 | -
Fatty-Acyl-Acp Hydrolase (N-C10:0) | H2O + Decanoyl-ACP ⇌ Decanoate + H+ + ACP | cytosol | 3.1.2.-, 3.1.2.14 | arf:AR1Y2_2184 | -
3.1.2.21-RXN | H2O + Dodecanoyl-ACP ⇌ ddca + H+ + ACP | cytosol | 3.1.2.14, 3.1.2.21 | arf:AR1Y2_2184 | -
FabD | H+ + Malonyl-CoA + ACP ⇌ CoA + Malonyl-acyl-carrierprotein- | cytosol | 2.3.1.39, 2.3.1.85, 2.3.1.86 | arf:AR1Y2_3245 | -
Acyl-Coenzyme A Ligase | Palmitate + ATP + CoA → PPi + AMP + H+ + Palmitoyl-CoA | cytosol | 6.2.1.3 | ipo:Ilyop_2170 or bgm:CAL15_20670 | -
ACCOACr | ATP + Acetyl-CoA + H2CO3 → ADP + Phosphate + H+ + Malonyl-CoA | cytosol | 6.4.1.2 | arf:AR1Y2_3239 or arf:AR1Y2_3240 or arf:AR1Y2_3238 or arf:AR1Y2_3242 | -

Subsystem: Fatty acid biosynthesis